Pentose and glucuronate interconversion in Lutibacter maritimus

Class: Carbohydrate metabolism. Proteins placed by automatic annotation (unreviewed entries).

Member: glucuronate isomerase (EC 5.3.1.12). Genes: uxaC (SAMN04488006_1353, A0A1I6PZ16)
  D-glucuronate = D-fructuronate [RHEA:13049]
  aldehydo-D-galacturonate = keto-D-tagaturonate [RHEA:27702]
Member: mannonate dehydratase (EC 4.2.1.8). Genes: uxuA (SAMN04488006_1744, A0A1I6QG35)
  D-mannonate = 2-dehydro-3-deoxy-D-gluconate + H2O [RHEA:20097]
